Thiamine metabolism in Bifidobacterium longum ERR2221351
Subsystem of AGORA2 Bifidobacterium longum ERR2221351, a genome-scale metabolic model of Bifidobacterium longum ERR2221351, version 2.01. It holds 10 reactions and 8 genes.

1. 4-amino-5-hydroxymethyl-2-methylpyrimidine synthetase
   5-amino-1-(5-phospho-D-ribosyl)imidazole + H2O -> 4-Amino-5-hydroxymethyl-2-methylpyrimidine + glycolaldehyde + 0.5 O2 + phosphate  (cytosol)
   Genes: ERR2221351.contigs.RAST.CDS.714
   MetaNetX MNXR80464

2. hydroxymethylpyrimidine kinase (ATP), EC 2.7.1.49
   4-Amino-5-hydroxymethyl-2-methylpyrimidine + ATP -> 4-Amino-2-methyl-5-phosphomethylpyrimidine + ADP + H+  (cytosol)
   Genes: ERR2221351.contigs.RAST.CDS.712
   MetaNetX MNXR2985

3. phosphomethylpyrimidine kinase, EC 2.7.4.7
   4-Amino-2-methyl-5-phosphomethylpyrimidine + ATP -> 2-Methyl-4-amino-5-hydroxymethylpyrimidine diphosphate + ADP  (cytosol)
   Genes: ERR2221351.contigs.RAST.CDS.712
   MetaNetX MNXR69768

4. thiamine-phosphate diphosphorylase, EC 2.5.1.3
   2-Methyl-4-amino-5-hydroxymethylpyrimidine diphosphate + 4-Methyl-5-(2-phosphoethyl)-thiazole + H+ -> Diphosphate + Thiamin monophosphate  (cytosol)
   MetaNetX MNXR55960

5. Thiamin Phosphatase, EC 3.1.3.1, 3.1.3.100, 3.1.3.2
   H2O + Thiamin monophosphate -> phosphate + Thiamin  (cytosol)
   KEGG R02135; MetaNetX MNXR104823

6. Thiamin Pyrophosphokinase (Ec 2.7.6.2)
   ATP + Thiamin -> AMP + H+ + Thiamine diphosphate  (cytosol)
   Genes: ERR2221351.contigs.RAST.CDS.1078
   KEGG R00619; MetaNetX MNXR104886

7. thiamine-phosphate kinase, EC 2.7.4.16
   ATP + Thiamin monophosphate -> ADP + Thiamine diphosphate  (cytosol)

8. 4-amino-2-methyl-5-phosphomethylpyrimidine synthetase
   5-amino-1-(5-phospho-D-ribosyl)imidazole + H2O + NAD+ -> 4-Amino-2-methyl-5-phosphomethylpyrimidine + 2 Formate + 3 H+ + NADH  (cytosol)
   MetaNetX MNXR68362

9. hydroxyethylthiazole kinase, EC 2.7.1.50
   4-Methyl-5-(2-hydroxyethyl)-thiazole + ATP -> 4-Methyl-5-(2-phosphoethyl)-thiazole + ADP + H+  (cytosol)
   Genes: ERR2221351.contigs.RAST.CDS.715
   MetaNetX MNXR2946

10. thiazole phosphate synthesis
   ATP + L-cysteine + 1-deoxy-D-xylulose 5-phosphate + L-tyrosine -> 4-Hydroxy-benzyl alcohol + 4-Methyl-5-(2-phosphoethyl)-thiazole + L-alanine + AMP + CO2 + H2O + H+ + Diphosphate  (cytosol)
   Genes: ERR2221351.contigs.RAST.CDS.1063 and unknown gene and ERR2221351.contigs.RAST.CDS.1574 and unknown gene and ERR2221351.contigs.RAST.CDS.1575 and ERR2221351.contigs.RAST.CDS.1573
   MetaNetX MNXR69971